L-lysine degradation via saccharopine pathway in Paenibacillus sacheonensis

Class: Amino-acid degradation. Proteins placed by automatic annotation (unreviewed entries).

Sub-pathway: glutaryl-CoA from L-lysine
Step 6 of 6: dihydrolipoyllysine-residue succinyltransferase (EC 2.3.1.61). Genes: odhB (GT003_04010, A0A7X5BZF6)
  N(6)-[(R)-dihydrolipoyl]-L-lysyl-[protein] + succinyl-CoA = N(6)-[(R)-S(8)-succinyldihydrolipoyl]-L-lysyl-[protein] + CoA [RHEA:15213]
